A KEGG organism pathway
Organism: Carettochelys insculpta (pitted-shelled turtle) (Eukaryotes > Animals > Reptiles > Testudines)
Projected from a reference pathway through KEGG orthologs, so not all of it need apply to this organism.
Only part of this genome's gene assignments is listed here.

## Reaction sequence 1
(1) 7-Dehydrocholesterol => Vitamin D3. 7-Dehydrocholesterol + hn <=> Vitamin D3 (R03311). Non-enzymatic.
(2) Vitamin D3 => Calcidiol. Calcidiol + [Oxidized NADPH---hemoprotein reductase] + H2O <=> Vitamin D3 + [Reduced NADPH---hemoprotein reductase] + Oxygen (R03611, EC 1.14.14.24). Catalysed by vitamin D 25-hydroxylase: CYP2R1 (142015494).
(3) Calcidiol => Calcitriol. Calcidiol + 2 Reduced adrenal ferredoxin + 2 H+ + Oxygen <=> Calcitriol + Oxidized adrenal ferredoxin + H2O (R03610, EC 1.14.15.18). Catalysed by calcidiol 1-monooxygenase (25-hydroxyvitamin D3 1alpha-hydroxylase): CYP27B1 (142003098).

## Reaction sequence 2 (genes listed for only part of it)
(1) trans,trans-Farnesyl diphosphate => Presqualene diphosphate. 2 trans,trans-Farnesyl diphosphate <=> Diphosphate + Presqualene diphosphate (R00702, EC 2.5.1.21). Catalysed by farnesyl-diphosphate farnesyltransferase: 142010650, 142011652.
(2) Presqualene diphosphate => Squalene. Presqualene diphosphate + NADPH + H+ <=> Diphosphate + Squalene + NADP+ (R02872, EC 2.5.1.21). Catalysed by farnesyl-diphosphate farnesyltransferase: 142010650, 142011652.
(3) Squalene => (S)-2,3-Epoxysqualene. Squalene + Oxygen + [Reduced NADPH---hemoprotein reductase] <=> (S)-2,3-Epoxysqualene + [Oxidized NADPH---hemoprotein reductase] + H2O (R02874, EC 1.14.14.17). Catalysed by squalene monooxygenase: SQLE (142009125).
(4) (S)-2,3-Epoxysqualene <=> Lanosterol (R03199, EC 5.4.99.7). Catalysed by lanosterol synthase: LSS (142016923).
(5) Lanosterol => 4,4-Dimethyl-5alpha-cholesta-8,14,24-trien-3beta-ol. Lanosterol + 3 [Reduced NADPH---hemoprotein reductase] + 3 Oxygen <=> 4,4-Dimethyl-5alpha-cholesta-8,14,24-trien-3beta-ol + Formate + 3 [Oxidized NADPH---hemoprotein reductase] + 4 H2O (R05640, EC 1.14.14.154). Catalysed by sterol 14alpha-demethylase: CYP51A1 (142008891).
(6) 4,4-Dimethyl-5alpha-cholesta-8,14,24-trien-3beta-ol => 14-Demethyllanosterol. 14-Demethyllanosterol + NADP+ <=> 4,4-Dimethyl-5alpha-cholesta-8,14,24-trien-3beta-ol + NADPH + H+ (R05639, EC 1.3.1.70). Catalysed by Delta14-sterol reductase: TM7SF2 (142018882); Delta14-sterol reductase (lamin-B receptor): LBR (142011060).
(7) 14-Demethyllanosterol => 4alpha-Methylzymosterol-4-carboxylate. 14-Demethyllanosterol + 6 Ferrocytochrome b5 + 3 Oxygen + 6 H+ <=> 4alpha-Methylzymosterol-4-carboxylate + 6 Ferricytochrome b5 + 4 H2O (R07509, EC 1.14.18.9). Catalysed by methylsterol monooxygenase: MSMO1 (142012072).
(8) 4alpha-Methylzymosterol-4-carboxylate => 3-Keto-4-methylzymosterol. 4alpha-Methylzymosterol-4-carboxylate + NADP+ <=> 3-Keto-4-methylzymosterol + NADPH + H+ + CO2 (R07494, EC 1.1.1.170). Catalysed by sterol-4alpha-carboxylate 3-dehydrogenase (decarboxylating): NSDHL (142020413).
(9) 3-Keto-4-methylzymosterol => 4alpha-Methylzymosterol. 3-Keto-4-methylzymosterol + NADPH + H+ <=> 4alpha-Methylzymosterol + NADP+ (R07495, EC 1.1.1.270). Catalysed by 17beta-estradiol 17-dehydrogenase / 3beta-hydroxysteroid 3-dehydrogenase: HSD17B7 (142017803).
(10) 4alpha-Methylzymosterol => 4alpha-Carboxy-5alpha-cholesta-8,24-dien-3beta-ol. 4alpha-Methylzymosterol + 6 Ferrocytochrome b5 + 3 Oxygen + 6 H+ <=> 4alpha-Carboxy-5alpha-cholesta-8,24-dien-3beta-ol + 6 Ferricytochrome b5 + 4 H2O (R12403, EC 1.14.18.9). Catalysed by methylsterol monooxygenase: MSMO1.
(11) 4alpha-Carboxy-5alpha-cholesta-8,24-dien-3beta-ol => Zymosterone. 4alpha-Carboxy-5alpha-cholesta-8,24-dien-3beta-ol + NADP+ <=> Zymosterone + NADPH + H+ + CO2 (R12404, EC 1.1.1.170). Catalysed by sterol-4alpha-carboxylate 3-dehydrogenase (decarboxylating): NSDHL.
(12) Zymosterone => Zymosterol. Zymosterone + NADPH + H+ <=> Zymosterol + NADP+ (R12405, EC 1.1.1.270). Catalysed by 17beta-estradiol 17-dehydrogenase / 3beta-hydroxysteroid 3-dehydrogenase: HSD17B7.
(13) Zymosterol <=> 5alpha-Cholest-8-en-3beta-ol. Zymosterol + NADPH + H+ <=> 5alpha-Cholest-8-en-3beta-ol + NADP+ (R07498, EC 1.3.1.72). Catalysed by Delta24-sterol reductase: DHCR24 (142017683).
(14) 5alpha-Cholest-8-en-3beta-ol => Lathosterol. Lathosterol <=> 5alpha-Cholest-8-en-3beta-ol (R03353, EC 5.3.3.5). Catalysed by cholestenol Delta-isomerase: EBP (142025086).
(15) Lathosterol => 7-Dehydrocholesterol. Reaction R07215.
(16) 7-Dehydrocholesterol => Cholesterol. Cholesterol + NAD+ <=> 7-Dehydrocholesterol + NADH + H+ (R01451, EC 1.3.1.21). Catalysed by 7-dehydrocholesterol reductase: DHCR7 (142015423). Alternatively: Cholesterol + NADP+ <=> 7-Dehydrocholesterol + NADPH + H+ (R01456, EC 1.3.1.21). Catalysed by 7-dehydrocholesterol reductase: DHCR7.

## Further reactions
* Obtusifoliol => 4alpha-Methyl-5alpha-ergosta-8,14,24(28)-trien-3beta-ol. Obtusifoliol + 3 [Reduced NADPH---hemoprotein reductase] + 3 Oxygen <=> 4alpha-Methyl-5alpha-ergosta-8,14,24(28)-trien-3beta-ol + Formate + 3 [Oxidized NADPH---hemoprotein reductase] + 4 H2O (R05731, EC 1.14.14.154). Catalysed by sterol 14alpha-demethylase: CYP51A1.
* 4alpha-Methyl-5alpha-ergosta-8,14,24(28)-trien-3beta-ol => 4alpha-Methylfecosterol. 4alpha-Methyl-5alpha-ergosta-8,14,24(28)-trien-3beta-ol + NADPH + H+ <=> 4alpha-Methylfecosterol + NADP+ (R07483, EC 1.3.1.70). Catalysed by Delta14-sterol reductase: TM7SF2.
* 4alpha-Methylfecosterol <=> 24-Methylenelophenol (R07484, EC 5.3.3.5). Catalysed by cholestenol Delta-isomerase: EBP.
* 5-Dehydroavenasterol <=> Isofucosterol (R07487, EC 1.3.1.21). Catalysed by 7-dehydrocholesterol reductase: DHCR7.
* Isofucosterol => beta-Sitosterol. Isofucosterol + NADPH + H+ <=> beta-Sitosterol + NADP+ (R07488, EC 1.3.1.-). Catalysed by Delta24-sterol reductase: DHCR24.
* 5-Dehydroepisterol <=> 24-Methylenecholesterol (R07492, EC 1.3.1.21). Catalysed by 7-dehydrocholesterol reductase: DHCR7.
* 24-Methylenecholesterol => Campesterol. 24-Methylenecholesterol + NADPH + H+ <=> Campesterol + NADP+ (R07493, EC 1.3.1.-). Catalysed by Delta24-sterol reductase: DHCR24.
* 24-Methylenecholesterol => 24-epi-Campesterol. 24-Methylenecholesterol + NADPH + H+ <=> 24-epi-Campesterol + NADP+ (R11096, EC 1.3.1.-). Catalysed by Delta24-sterol reductase: DHCR24.
* Lanosterol <=> 24,25-Dihydrolanosterol. Lanosterol + NADPH + H+ <=> 24,25-Dihydrolanosterol + NADP+ (R03689, EC 1.3.1.72). Catalysed by Delta24-sterol reductase: DHCR24.
* Lanosterol => 4,4-Dimethyl-5alpha-cholesta-8,14,24-trien-3beta-ol. Lanosterol + 6 Reduced ferredoxin + 6 H+ + 3 Oxygen <=> 4,4-Dimethyl-5alpha-cholesta-8,14,24-trien-3beta-ol + Formate + 6 Oxidized ferredoxin + 4 H2O (R12323, EC 1.14.15.36). Catalysed by sterol 14alpha-demethylase: CYP51A1.
* 14-Demethyllanosterol <=> 4,4-Dimethyl-5alpha-cholesta-8-en-3beta-ol. 14-Demethyllanosterol + NADPH + H+ <=> 4,4-Dimethyl-5alpha-cholesta-8-en-3beta-ol + NADP+ (R07499, EC 1.3.1.72). Catalysed by Delta24-sterol reductase: DHCR24.
* Zymosterol <=> 5alpha-Cholesta-7,24-dien-3beta-ol (R04804, EC 5.3.3.5). Catalysed by cholestenol Delta-isomerase: EBP.
* 7-Dehydrodesmosterol <=> 7-Dehydrocholesterol. 7-Dehydrodesmosterol + NADPH + H+ <=> 7-Dehydrocholesterol + NADP+ (R07507, EC 1.3.1.72). Catalysed by Delta24-sterol reductase: DHCR24.
* Lathosterol <=> 5alpha-Cholesta-7,24-dien-3beta-ol. Lathosterol + NADP+ <=> 5alpha-Cholesta-7,24-dien-3beta-ol + NADPH + H+ (R05703, EC 1.3.1.72). Catalysed by Delta24-sterol reductase: DHCR24.
* Cholesterol <=> Desmosterol. Cholesterol + NADP+ <=> Desmosterol + H+ + NADPH (R01457, EC 1.3.1.72). Catalysed by Delta24-sterol reductase: DHCR24.
* Cholesterol <=> Cholesterol ester. Acyl-CoA + Cholesterol <=> CoA + Cholesterol ester (R01461, EC 2.3.1.26). Catalysed by sterol O-acyltransferase: SOAT2 (142003128), SOAT1 (142017878).
* Cholesterol ester => Cholesterol. Cholesterol ester + H2O <=> Cholesterol + Fatty acid (R01462, EC 3.1.1.13). Catalysed by lysosomal acid lipase/cholesteryl ester hydrolase: 142015735, 142015794, LIPA (142016135); bile salt-stimulated lipase: CEL (142024057).
* Calcidiol => Secalciferol. Calcidiol + 2 Reduced adrenal ferredoxin + 2 H+ + Oxygen <=> Secalciferol + 2 Oxidized adrenal ferredoxin + H2O (R09516, EC 1.14.15.16). Catalysed by vitamin D3 24-hydroxylase: CYP24A1 (142022051).
* Calcitriol => Calcitetrol. Calcitriol + 2 Reduced adrenal ferredoxin + 2 H+ + Oxygen <=> Calcitetrol + 2 Oxidized adrenal ferredoxin + H2O (R09515, EC 1.14.15.16). Catalysed by vitamin D3 24-hydroxylase: CYP24A1.

This pathway is Steroid biosynthesis - Carettochelys insculpta (pitted-shelled turtle).
KEGG pathway ciz00100
Class: Metabolism > Lipid metabolism

## Modules complete in this genome
* Cholecalciferol biosynthesis (M00103)
